EMBL GEMs Chryseobacterium hominis DSM 19326: Transport, Inner Membrane
Organism: Chryseobacterium hominis DSM 19326
104 reactions and 33 genes.
The model file names no subsystems; reactions are grouped by the subsystem or pathway that their identifiers have in BiGG, VMH, KEGG or MetaCyc, so a group may be only a fragment of its pathway.

1. 1,2 diacylglycerol transport via flipping (periplasm to cytoplasm, n-C12:0)
   1,2-Diacyl-sn-glycerol (didodecanoyl, n-C12:0) [periplasm] → 1,2-Diacyl-sn-glycerol (didodecanoyl, n-C12:0) [cytosol]

2. 1,2 diacylglycerol transport via flipping (periplasm to cytoplasm, n-C14:0)
   1,2-Diacyl-sn-glycerol (ditetradecanoyl, n-C14:0) [periplasm] → 1,2-Diacyl-sn-glycerol (ditetradecanoyl, n-C14:0) [cytosol]

3. 1,2 diacylglycerol transport via flipping (periplasm to cytoplasm, n-C16:0)
   1,2-Diacyl-sn-glycerol (dihexadecanoyl, n-C16:0) [periplasm] → 1,2-Diacyl-sn-glycerol (dihexadecanoyl, n-C16:0) [cytosol]

4. 1,2 diacylglycerol transport via flipping (periplasm to cytoplasm, n-C16:1)
   1,2-Diacyl-sn-glycerol (dihexadec-9-enoyl, n-C16:1) [periplasm] → 1,2-Diacyl-sn-glycerol (dihexadec-9-enoyl, n-C16:1) [cytosol]

5. 1,2 diacylglycerol transport via flipping (periplasm to cytoplasm, n-C18:0)
   1,2-Diacyl-sn-glycerol (dioctadecanoyl, n-C18:0) [periplasm] → 1,2-Diacyl-sn-glycerol (dioctadecanoyl, n-C18:0) [cytosol]

6. 1,2 diacylglycerol transport via flipping (periplasm to cytoplasm, n-C18:1)
   1,2-Diacyl-sn-glycerol (dioctadec-11-enoyl, n-C18:1) [periplasm] → 1,2-Diacyl-sn-glycerol (dioctadec-11-enoyl, n-C18:1) [cytosol]

7. 1,4-alpha-D-glucan transport via ABC system (periplasm)
   ATP [cytosol] + H2O [cytosol] + 1,4-alpha-D-glucan [periplasm] → 1,4-alpha-D-glucan [cytosol] + ADP [cytosol] + H+ [cytosol] + Phosphate [cytosol]

8. 2-Acyl-sn-glycero-3-phosphoethanolamine (n-C14:1) transporter via facilitated diffusion (periplasm)
   2-Acyl-sn-glycero-3-phosphoethanolamine (n-C14:1) [periplasm] → 2-Acyl-sn-glycero-3-phosphoethanolamine (n-C14:1) [cytosol]

9. 2-Acyl-sn-glycero-3-phosphoethanolamine (n-C16:0) transporter via facilitated diffusion (periplasm)
   2-Acyl-sn-glycero-3-phosphoethanolamine (n-C16:0) [periplasm] → 2-Acyl-sn-glycero-3-phosphoethanolamine (n-C16:0) [cytosol]

10. 2-Acyl-sn-glycero-3-phosphoethanolamine (n-C18:0) transporter via facilitated diffusion (periplasm)
   2-Acyl-sn-glycero-3-phosphoethanolamine (n-C18:0) [periplasm] → 2-Acyl-sn-glycero-3-phosphoethanolamine (n-C18:0) [cytosol]

11. 2-Acyl-sn-glycero-3-phosphoglycerol (n-C12:0) transporter via facilitated diffusion (periplasm)
   2-Acyl-sn-glycero-3-phosphoglycerol (n-C12:0) [periplasm] → 2-Acyl-sn-glycero-3-phosphoglycerol (n-C12:0) [cytosol]

12. 2-Acyl-sn-glycero-3-phosphoglycerol (n-C14:0) transporter via facilitated diffusion (periplasm)
   2-Acyl-sn-glycero-3-phosphoglycerol (n-C14:0) [periplasm] → 2-Acyl-sn-glycero-3-phosphoglycerol (n-C14:0) [cytosol]

13. 2-Acyl-sn-glycero-3-phosphoglycerol (n-C14:1) transporter via facilitated diffusion (periplasm)
   2-Acyl-sn-glycero-3-phosphoglycerol (n-C14:1) [periplasm] → 2-Acyl-sn-glycero-3-phosphoglycerol (n-C14:1) [cytosol]

14. 2-Acyl-sn-glycero-3-phosphoglycerol (n-C16:0) transporter via facilitated diffusion (periplasm)
   2-Acyl-sn-glycero-3-phosphoglycerol (n-C16:0) [periplasm] → 2-Acyl-sn-glycero-3-phosphoglycerol (n-C16:0) [cytosol]

15. 2-Acyl-sn-glycero-3-phosphoglycerol (n-C16:1) transporter via facilitated diffusion (periplasm)
   2-Acyl-sn-glycero-3-phosphoglycerol (n-C16:1) [periplasm] → 2-Acyl-sn-glycero-3-phosphoglycerol (n-C16:1) [cytosol]

16. 2-Acyl-sn-glycero-3-phosphoglycerol (n-C18:1) transporter via facilitated diffusion (periplasm)
   2-Acyl-sn-glycero-3-phosphoglycerol (n-C18:1) [periplasm] → 2-Acyl-sn-glycero-3-phosphoglycerol (n-C18:1) [cytosol]

17. 3OXOADPt LPAREN pp RPAREN
   H+ [periplasm] + 3-Oxoadipate [periplasm] ⇌ H+ [cytosol] + 3-Oxoadipate [cytosol]
   Genes: WP_089770603.1

18. 4 hydroxyphenylacetate transport in via proton symport periplasm
   H+ [periplasm] + 4-Hydroxyphenylacetate [periplasm] → H+ [cytosol] + 4-Hydroxyphenylacetate [cytosol]

19. Adenosine transport in via proton symport (periplasm)
   Adenosine [periplasm] + H+ [periplasm] ⇌ Adenosine [cytosol] + H+ [cytosol]
   Genes: WP_089770312.1

20. 2-oxoglutarate reversible transport via symport (periplasm)
   2-Oxoglutarate [periplasm] + H+ [periplasm] ⇌ 2-Oxoglutarate [cytosol] + H+ [cytosol]
   Genes: WP_089770603.1

21. D-alanyl-D-alanine (DalaDala) transport via ABC system (periplasm)
   ATP [cytosol] + H2O [cytosol] + D-Alanyl-D-alanine [periplasm] → ADP [cytosol] + D-Alanyl-D-alanine [cytosol] + H+ [cytosol] + Phosphate [cytosol]

22. Arsenite transporter via sodium antiport (periplasm)
   Arsenite [cytosol] + Sodium [periplasm] → Sodium [cytosol] + Arsenite [periplasm]
   Genes: WP_089770043.1

23. Aspartate transport via proton symport (2 H) (periplasm)
   L-Aspartate [periplasm] + 2 H+ [periplasm] → L-Aspartate [cytosol] + 2 H+ [cytosol]
   Genes: WP_089768418.1

24. L-aspartate transport in via proton symport (periplasm)
   L-Aspartate [periplasm] + H+ [periplasm] → L-Aspartate [cytosol] + H+ [cytosol]
   Genes: WP_089768897.1

25. L-Cysteinylglycine (Cys-Gly) transport via ABC system (periplasm)
   ATP [cytosol] + H2O [cytosol] + Cys-Gly [periplasm] → ADP [cytosol] + Cys-Gly [cytosol] + H+ [cytosol] + Phosphate [cytosol]

26. CO2 transporter via diffusion (periplasm)
   CO2 [periplasm] ⇌ CO2 [cytosol]
   Genes: none (spontaneous)

27. Cytidine transport in via proton symport (periplasm)
   Cytidine [periplasm] + H+ [periplasm] ⇌ Cytidine [cytosol] + H+ [cytosol]
   Genes: WP_089770312.1

28. Deoxyadenosine transport in via proton symport (periplasm)
   Deoxyadenosine [periplasm] + H+ [periplasm] → Deoxyadenosine [cytosol] + H+ [cytosol]
   Genes: WP_089770312.1

29. D-alanine transport in via proton symport (periplasm)
   D-Alanine [periplasm] + H+ [periplasm] → D-Alanine [cytosol] + H+ [cytosol]

30. D-arabinose transport via proton antiport (periplasm)
   H+ [periplasm] + D Arabinose [cytosol] → H+ [cytosol] + D Arabinose [periplasm]
   Genes: WP_089770890.1 or WP_089771096.1

31. Deoxycytidine transport in via proton symport (periplasm)
   Deoxycytidine [periplasm] + H+ [periplasm] → Deoxycytidine [cytosol] + H+ [cytosol]
   Genes: WP_089770312.1

32. Deoxyguanosine transport in via proton symport (periplasm)
   Deoxyguanosine [periplasm] + H+ [periplasm] → Deoxyguanosine [cytosol] + H+ [cytosol]
   Genes: WP_089770312.1

33. Deoxyinosine transport in via proton symport (periplasm)
   Deoxyinosine [periplasm] + H+ [periplasm] → Deoxyinosine [cytosol] + H+ [cytosol]
   Genes: WP_089770312.1

34. Deoxyuridine transport in via proton symport (periplasm)
   Deoxyuridine [periplasm] + H+ [periplasm] → Deoxyuridine [cytosol] + H+ [cytosol]
   Genes: WP_089770312.1

35. Ethanol reversible transport via diffusion (periplasm)
   Ethanol [periplasm] ⇌ Ethanol [cytosol]
   Genes: none (spontaneous)

36. Fatty-acid--CoA ligase (isobutanoate transport via vectoral Co-A coupling)
   ATP [cytosol] + Coenzyme A [cytosol] + H+ [periplasm] + Isobutyrate [periplasm] → AMP [cytosol] + H+ [cytosol] + Diphosphate [cytosol] + Isobutyryl-CoA [cytosol]

37. Iron (III) transport via ABC system (GTP) (periplasm)
   GTP [cytosol] + H2O [cytosol] + Fe3+ [periplasm] → Fe3+ [cytosol] + GDP [cytosol] + H+ [cytosol] + Phosphate [cytosol]
   Genes: WP_089770466.1

38. Enterochelin transport2 via ABC system periplasm
   ATP [cytosol] + Enterochelin [cytosol] + H2O [cytosol] → ADP [cytosol] + H+ [cytosol] + Phosphate [cytosol] + Enterochelin [periplasm]
   Genes: WP_089768622.1

39. Fumarate transport via proton symport (2 H) (periplasm)
   Fumarate [periplasm] + 2 H+ [periplasm] → Fumarate [cytosol] + 2 H+ [cytosol]
   Genes: WP_089768418.1

40. D-glucose transport in via proton symport (periplasm)
   D-Glucose [periplasm] + H+ [periplasm] → D-Glucose [cytosol] + H+ [cytosol]
   Genes: WP_089770391.1

41. D-glucuronate transport via proton symport, reversible (periplasm)
   D-Glucuronate [periplasm] + H+ [periplasm] ⇌ D-Glucuronate [cytosol] + H+ [cytosol]

42. L-glutamate transport via proton symport, reversible (periplasm)
   L-Glutamate [periplasm] + H+ [periplasm] ⇌ L-Glutamate [cytosol] + H+ [cytosol]
   Genes: WP_089768897.1

43. Glycerol transport via channel (periplasm)
   Glycerol [cytosol] ⇌ Glycerol [periplasm]
   Genes: none (spontaneous)

44. Guanosine transport in via proton symport (periplasm)
   Guanosine [periplasm] + H+ [periplasm] → Guanosine [cytosol] + H+ [cytosol]
   Genes: WP_089770312.1

45. H2O transport via diffusion (periplasm)
   H2O [periplasm] ⇌ H2O [cytosol]
   Genes: none (spontaneous)

46. Inosine transport in via proton symport (periplasm)
   H+ [periplasm] + Inosine [periplasm] ⇌ H+ [cytosol] + Inosine [cytosol]
   Genes: WP_089770312.1

47. KDO(2)-lipid IV A transport via ABC system (periplasm)
   ATP [cytosol] + H2O [cytosol] + KDO(2)-lipid IV(A) [cytosol] → ADP [cytosol] + H+ [cytosol] + Phosphate [cytosol] + KDO(2)-lipid IV(A) [periplasm]
   Genes: WP_089769685.1

48. L-alanyl-L-glutamate transport in via proton symport (periplasm)
   L-alanine-L-glutamate [periplasm] + H+ [periplasm] → L-alanine-L-glutamate [cytosol] + H+ [cytosol]
   Genes: WP_089768806.1 or WP_089768808.1

49. Lactose transport via proton aniport (periplasm)
   Lactose [cytosol] + H+ [periplasm] → H+ [cytosol] + Lactose [periplasm]
   Genes: WP_089771096.1

50. Malate transport via proton symport (2 H) (periplasm)
   2 H+ [periplasm] + L-Malate [periplasm] → 2 H+ [cytosol] + L-Malate [cytosol]
   Genes: WP_089768418.1

51. Melibiose transport in via antiport (periplasm)
   Melibiose [cytosol] + H+ [periplasm] → H+ [cytosol] + Melibiose [periplasm]
   Genes: WP_089771096.1

52. Methanol reversible transport via diffusion (periplasm)
   Methanol [periplasm] ⇌ Methanol [cytosol]
   Genes: none (spontaneous)

53. L-methionine transport via ABC system (periplasm)
   ATP [cytosol] + H2O [cytosol] + L-Methionine [periplasm] → ADP [cytosol] + H+ [cytosol] + L-Methionine [cytosol] + Phosphate [cytosol]
   Genes: (WP_089770867.1 and WP_089770868.1) or (WP_089770867.1 and WP_089770868.1 and WP_089770869.1)

54. Oxalate:Formate antiporter (periplasm)
   Formate [cytosol] + Oxalate [periplasm] ⇌ Oxalate [cytosol] + Formate [periplasm]

55. Phosphatidate transport via ABC system (n-C12:0, periplasm)
   ATP [cytosol] + H2O [cytosol] + 1,2-didodecanoyl-sn-glycerol 3-phosphate [cytosol] → ADP [cytosol] + H+ [cytosol] + Phosphate [cytosol] + 1,2-didodecanoyl-sn-glycerol 3-phosphate [periplasm]
   Genes: WP_089769685.1

56. Phosphatidate transport via ABC system (n-C14:0, periplasm)
   ATP [cytosol] + H2O [cytosol] + 1,2-ditetradecanoyl-sn-glycerol 3-phosphate [cytosol] → ADP [cytosol] + H+ [cytosol] + Phosphate [cytosol] + 1,2-ditetradecanoyl-sn-glycerol 3-phosphate [periplasm]
   Genes: WP_089769685.1

57. Phosphatidate transport via ABC system (n-C16:0, periplasm)
   ATP [cytosol] + H2O [cytosol] + 1,2-dihexadecanoyl-sn-glycerol 3-phosphate [cytosol] → ADP [cytosol] + H+ [cytosol] + Phosphate [cytosol] + 1,2-dihexadecanoyl-sn-glycerol 3-phosphate [periplasm]
   Genes: WP_089769685.1

58. Phosphatidate transport via ABC system (n-C16:1, periplasm)
   ATP [cytosol] + H2O [cytosol] + 1,2-dihexadec-9-enoyl-sn-glycerol 3-phosphate [cytosol] → ADP [cytosol] + H+ [cytosol] + Phosphate [cytosol] + 1,2-dihexadec-9-enoyl-sn-glycerol 3-phosphate [periplasm]
   Genes: WP_089769685.1

59. Phosphatidate transport via ABC system (n-C18:0, periplasm)
   ATP [cytosol] + H2O [cytosol] + 1,2-dioctadecanoyl-sn-glycerol 3-phosphate [cytosol] → ADP [cytosol] + H+ [cytosol] + Phosphate [cytosol] + 1,2-dioctadecanoyl-sn-glycerol 3-phosphate [periplasm]
   Genes: WP_089769685.1

60. Phosphatidate transport via ABC system (n-C18:1, periplasm)
   ATP [cytosol] + H2O [cytosol] + 1,2-dioctadec-11-enoyl-sn-glycerol 3-phosphate [cytosol] → ADP [cytosol] + H+ [cytosol] + Phosphate [cytosol] + 1,2-dioctadec-11-enoyl-sn-glycerol 3-phosphate [periplasm]
   Genes: WP_089769685.1

61. Phenylacetic acid transport via sodium symport MSF
   Sodium [periplasm] + Phenylacetic acid [periplasm] ⇌ Sodium [cytosol] + Phenylacetic acid [cytosol]

62. Phosphatidylethanolamine transport via ABC system (n-C12:0, periplasm)
   ATP [cytosol] + H2O [cytosol] + Phosphatidylethanolamine (didodecanoyl, n-C12:0) [cytosol] → ADP [cytosol] + H+ [cytosol] + Phosphate [cytosol] + Phosphatidylethanolamine (didodecanoyl, n-C12:0) [periplasm]
   Genes: WP_089769017.1 or WP_089769685.1

63. Phosphatidylethanolamine transport via ABC system (n-C14:0, periplasm)
   ATP [cytosol] + H2O [cytosol] + Phosphatidylethanolamine (ditetradecanoyl, n-C14:0) [cytosol] → ADP [cytosol] + H+ [cytosol] + Phosphate [cytosol] + Phosphatidylethanolamine (ditetradecanoyl, n-C14:0) [periplasm]
   Genes: WP_089769685.1

64. Phosphatidylethanolamine transport via ABC system (n-C14:1, periplasm)
   ATP [cytosol] + H2O [cytosol] + Phosphatidylethanolamine (ditetradec-7-enoyl, n-C14:1) [cytosol] → ADP [cytosol] + H+ [cytosol] + Phosphate [cytosol] + Phosphatidylethanolamine (ditetradec-7-enoyl, n-C14:1) [periplasm]
   Genes: WP_089769685.1

65. Phosphatidylethanolamine transport via ABC system (n-C16:0, periplasm)
   ATP [cytosol] + H2O [cytosol] + Phosphatidylethanolamine (dihexadecanoyl, n-C16:0) [cytosol] → ADP [cytosol] + H+ [cytosol] + Phosphate [cytosol] + Phosphatidylethanolamine (dihexadecanoyl, n-C16:0) [periplasm]
   Genes: WP_089769017.1 or WP_089769685.1

66. Phosphatidylethanolamine transport via ABC system (n-C16:1, periplasm)
   ATP [cytosol] + H2O [cytosol] + Phosphatidylethanolamine (dihexadec-9enoyl, n-C16:1) [cytosol] → ADP [cytosol] + H+ [cytosol] + Phosphate [cytosol] + Phosphatidylethanolamine (dihexadec-9enoyl, n-C16:1) [periplasm]
   Genes: WP_089769017.1 or WP_089769685.1

67. Phosphatidylethanolamine transport via ABC system (n-C18:0, periplasm)
   ATP [cytosol] + H2O [cytosol] + Phosphatidylethanolamine (dioctadecanoyl, n-C18:0) [cytosol] → ADP [cytosol] + H+ [cytosol] + Phosphate [cytosol] + Phosphatidylethanolamine (dioctadecanoyl, n-C18:0) [periplasm]
   Genes: WP_089769017.1 or WP_089769685.1

68. Phosphatidylethanolamine transport via ABC system (n-C18:1, periplasm)
   ATP [cytosol] + H2O [cytosol] + Phosphatidylethanolamine (dioctadec-11-enoyl, n-C18:1) [cytosol] → ADP [cytosol] + H+ [cytosol] + Phosphate [cytosol] + Phosphatidylethanolamine (dioctadec-11-enoyl, n-C18:1) [periplasm]
   Genes: WP_089769017.1 or WP_089769685.1

69. Phosphatidylglycerol transport via ABC system (n-C12:0, periplasm)
   ATP [cytosol] + H2O [cytosol] + Phosphatidylglycerol (didodecanoyl, n-C12:0) [cytosol] → ADP [cytosol] + H+ [cytosol] + Phosphate [cytosol] + Phosphatidylglycerol (didodecanoyl, n-C12:0) [periplasm]
   Genes: WP_089769685.1

70. Phosphatidylglycerol transport via ABC system (n-C14:0, periplasm)
   ATP [cytosol] + H2O [cytosol] + Phosphatidylglycerol (ditetradecanoyl, n-C14:0) [cytosol] → ADP [cytosol] + H+ [cytosol] + Phosphate [cytosol] + Phosphatidylglycerol (ditetradecanoyl, n-C14:0) [periplasm]
   Genes: WP_089769685.1

71. Phosphatidylglycerol transport via ABC system (n-C14:1, periplasm)
   ATP [cytosol] + H2O [cytosol] + Phosphatidylglycerol (ditetradec-7-enoyl, n-C14:1) [cytosol] → ADP [cytosol] + H+ [cytosol] + Phosphate [cytosol] + Phosphatidylglycerol (ditetradec-7-enoyl, n-C14:1) [periplasm]
   Genes: WP_089769685.1

72. Phosphatidylglycerol transport via ABC system (n-C16:0, periplasm)
   ATP [cytosol] + H2O [cytosol] + Phosphatidylglycerol (dihexadecanoyl, n-C16:0) [cytosol] → ADP [cytosol] + H+ [cytosol] + Phosphate [cytosol] + Phosphatidylglycerol (dihexadecanoyl, n-C16:0) [periplasm]
   Genes: WP_089769685.1

73. Phosphatidylglycerol transport via ABC system (n-C16:1, periplasm)
   ATP [cytosol] + H2O [cytosol] + Phosphatidylglycerol (dihexadec-9-enoyl, n-C16:1) [cytosol] → ADP [cytosol] + H+ [cytosol] + Phosphate [cytosol] + Phosphatidylglycerol (dihexadec-9-enoyl, n-C16:1) [periplasm]
   Genes: WP_089769685.1

74. Phosphatidylglycerophosphate transport via ABC system (n-C18:1, periplasm)
   ATP [cytosol] + H2O [cytosol] + Phosphatidylglycerophosphate (dioctadec-11-enoyl, n-C18:1) [cytosol] → ADP [cytosol] + H+ [cytosol] + Phosphate [cytosol] + Phosphatidylglycerophosphate (dioctadec-11-enoyl, n-C18:1) [periplasm]
   Genes: WP_089769017.1 or WP_089769685.1

75. Protoheme transport via ABC system (periplasm), EC 3.6.3.41
   ATP [cytosol] + H2O [cytosol] + Protoheme [cytosol] → ADP [cytosol] + H+ [cytosol] + Phosphate [cytosol] + Protoheme [periplasm]
   Genes: WP_089770282.1 and WP_089770899.1 and WP_089771019.1

76. L-phenylalanine reversible transport via proton symport (periplasm)
   H+ [periplasm] + L-Phenylalanine [periplasm] ⇌ H+ [cytosol] + L-Phenylalanine [cytosol]
   Genes: WP_089770658.1

77. H+/Propionate symporter (periplasm)
   H+ [periplasm] + Propionate (n-C3:0) [periplasm] → H+ [cytosol] + Propionate (n-C3:0) [cytosol]

78. L-Prolinylglycine (Pro-Gly) transport via ABC system (periplasm)
   ATP [cytosol] + H2O [cytosol] + L-Prolinylglycine [periplasm] → ADP [cytosol] + H+ [cytosol] + Phosphate [cytosol] + L-Prolinylglycine [cytosol]

79. Putrescine transport via ABC system (periplasm), EC 3.6.3.31
   ATP [cytosol] + H2O [cytosol] + Putrescine [periplasm] → ADP [cytosol] + H+ [cytosol] + Phosphate [cytosol] + Putrescine [cytosol]
   Genes: WP_089768195.1

80. Salmochelin S4 transport via ABC system periplasm
   ATP [cytosol] + H2O [cytosol] + Salmochelin-S4 [cytosol] → ADP [cytosol] + H+ [cytosol] + Phosphate [cytosol] + Salmochelin-S4 [periplasm]
   Genes: WP_089768622.1

81. Shikimate transport in via proton symport (periplasm)
   H+ [periplasm] + Shikimate [periplasm] → H+ [cytosol] + Shikimate [cytosol]
   Genes: WP_089770603.1

82. Succinate transport via proton symport (2 H) (periplasm)
   2 H+ [periplasm] + Succinate [periplasm] → 2 H+ [cytosol] + Succinate [cytosol]
   Genes: WP_089768418.1

83. D Tartrate facilitated transport periplasm
   D-tartrate [periplasm] ⇌ D-tartrate [cytosol]

84. Taurine transport via ABC system (periplasm), EC 3.6.3.36
   ATP [cytosol] + H2O [cytosol] + Taurine [periplasm] → ADP [cytosol] + H+ [cytosol] + Phosphate [cytosol] + Taurine [cytosol]

85. Thymidine transport in via proton symport (periplasm)
   H+ [periplasm] + Thymidine [periplasm] ⇌ H+ [cytosol] + Thymidine [cytosol]
   Genes: WP_089770312.1

86. L-tyrosine reversible transport via proton symport (periplasm)
   H+ [periplasm] + L-Tyrosine [periplasm] ⇌ H+ [cytosol] + L-Tyrosine [cytosol]
   Genes: WP_089770658.1

87. Uridine transport in via proton symport (periplasm)
   H+ [periplasm] + Uridine [periplasm] ⇌ H+ [cytosol] + Uridine [cytosol]
   Genes: WP_089770312.1

88. Xanthosine transport via proton symport (periplasm)
   H+ [periplasm] + Xanthosine [periplasm] ⇌ H+ [cytosol] + Xanthosine [cytosol]
   Genes: WP_089770312.1

89. D-xylose transport in via proton symport (periplasm)
   H+ [periplasm] + D-Xylose [periplasm] → H+ [cytosol] + D-Xylose [cytosol]
   Genes: WP_089770391.1

90. L-arabinose transport via proton symport (periplasm)
   L-Arabinose [periplasm] + H+ [periplasm] ⇌ L-Arabinose [cytosol] + H+ [cytosol]

91. L-arabinose transport via proton antiport (periplasm)
   L-Arabinose [cytosol] + H+ [periplasm] → H+ [cytosol] + L-Arabinose [periplasm]
   Genes: WP_089771096.1

92. Arsenate reversible transport via symport (periplasm)
   H+ [periplasm] + Arsenate [periplasm] ⇌ Arsenate [cytosol] + H+ [cytosol]
   Genes: WP_089767593.1

93. Arsenate transporter via sodium antiport (periplasm)
   Arsenate [cytosol] + Sodium [periplasm] → Sodium [cytosol] + Arsenate [periplasm]
   Genes: WP_089770043.1

94. Cadmium (Cd+2) transport out via proton antiport (periplasm)
   Cadmium [cytosol] + H+ [periplasm] + Potassium [periplasm] → H+ [cytosol] + Potassium [cytosol] + Cadmium [periplasm]
   Genes: WP_002977367.1 and WP_089767547.1 and WP_089768013.1 and WP_089769074.1

95. Ammonium transport out via K+ antiport (periplasm)
   Potassium [cytosol] + Ammonium [periplasm] → Ammonium [cytosol] + Potassium [periplasm]
   Genes: WP_089768432.1

96. Cobalt transport out via proton antiporter (periplasm)
   Co2+ [cytosol] + H+ [periplasm] + Potassium [periplasm] → H+ [cytosol] + Potassium [cytosol] + Co2+ [periplasm]
   Genes: WP_002977367.1 and WP_089767547.1 and WP_089768013.1 and WP_089769074.1

97. Iron(II) transport out via antiport (periplasm)
   Fe2+ [cytosol] + H+ [periplasm] + Potassium [periplasm] → H+ [cytosol] + Potassium [cytosol] + Fe2+ [periplasm]
   Genes: WP_002977367.1 and WP_089767547.1 and WP_089768013.1 and WP_089769074.1

98. Iron (II) transport via ABC system (GTP) (periplasm)
   GTP [cytosol] + H2O [cytosol] + Fe2+ [periplasm] → Fe2+ [cytosol] + GDP [cytosol] + H+ [cytosol] + Phosphate [cytosol]
   Genes: WP_089770466.1

99. Nickel transport out via antiport (periplasm)
   Nickel [cytosol] + H+ [periplasm] + Potassium [periplasm] → H+ [cytosol] + Potassium [cytosol] + Nickel [periplasm]
   Genes: WP_002977367.1 and WP_089767547.1 and WP_089768013.1 and WP_089769074.1

100. Zinc transport out via antiport (periplasm)
   Zinc [cytosol] + H+ [periplasm] + Potassium [periplasm] → H+ [cytosol] + Potassium [cytosol] + Zinc [periplasm]
   Genes: WP_002977367.1 and WP_089767547.1 and WP_089768013.1 and WP_089769074.1

101. L-cysteine uptake via ABC system (periplasm), EC 3.6.3.21
   ATP [cytosol] + H2O [cytosol] + L-Cysteine [periplasm] → ADP [cytosol] + L-Cysteine [cytosol] + H+ [cytosol] + Phosphate [cytosol]

102. L-cysteine export via facilitated transport
   L-Cysteine [cytosol] → L-Cysteine [periplasm]
   Genes: WP_089770297.1

103. Indole transport via proton symport, irreversible (periplasm)
   H+ [cytosol] + Indole [cytosol] → H+ [periplasm] + Indole [periplasm]
   Genes: WP_089768699.1 or WP_089769998.1 or (WP_089769998.1 and WP_089769999.1) or (WP_089769868.1 and WP_089769998.1 and WP_089769999.1)

104. Indole transport via proton symport, reversible (periplasm)
   H+ [periplasm] + Indole [periplasm] ⇌ H+ [cytosol] + Indole [cytosol]

Genes: WP_089770603.1, WP_089770312.1, WP_089771096.1, WP_089770043.1, WP_089767593.1, WP_089768418.1, WP_089768897.1, WP_002977367.1, WP_089767547.1, WP_089768013.1, WP_089769074.1, WP_089770297.1, WP_089770890.1, WP_089770466.1, WP_089768622.1, WP_089770391.1, WP_089768699.1, WP_089769998.1, WP_089769999.1, WP_089769868.1, WP_089769685.1, WP_089768806.1, WP_089768808.1, WP_089770867.1, WP_089770868.1, WP_089770869.1, WP_089768432.1, WP_089769017.1, WP_089770282.1, WP_089770899.1, WP_089771019.1, WP_089770658.1, WP_089768195.1